Organism: Streptomyces roseus. Proteins placed by automatic annotation (unreviewed entries).

Member: phosphoenolpyruvate carboxykinase (GTP) (EC 4.1.1.32). Genes: pckG (ACS04_03700, A0A0J6XUK7)
  oxaloacetate + GTP = phosphoenolpyruvate + GDP + CO2 [RHEA:10388]
Member: fructose-bisphosphatase (EC 3.1.3.11). Genes: ACS04_04020 (A0A0J6XSI7)
  beta-D-fructose 1,6-bisphosphate + H2O = beta-D-fructose 6-phosphate + phosphate [RHEA:11064]
Member: glucose-6-phosphate isomerase (EC 5.3.1.9). Genes: pgi (ACS04_12815, A0A0J7AJS8)
  alpha-D-glucose 6-phosphate = beta-D-fructose 6-phosphate [RHEA:11816]
Member: triose-phosphate isomerase (EC 5.3.1.1). Genes: tpiA (ACS04_12800, A0A0J6XRF6)
  D-glyceraldehyde 3-phosphate = dihydroxyacetone phosphate [RHEA:18585]

Pathway: gluconeogenesis (carbohydrate biosynthesis) in Streptomyces roseus.
